Mariniplasma_anaerobium (FreilichLab/Supplementary_methanogenesis): Galactose metabolism
Organism: Mariniplasma anaerobium
9 reactions and 7 genes.
The model file names no subsystems; reactions are grouped by the subsystem or pathway that their identifiers have in BiGG, VMH, KEGG or MetaCyc, so a group may be only a fragment of its pathway.

reaction | equation | compartment | EC | gene rule | PMID
rxn00214_c0: UDPglucose 4-epimerase | UDP-glucose <=> UDP-galactose | cytosol_0 | 5.1.3.2 | fig_6666666_941704_peg_951 | -
rxn00355_c0: UTP alpha D galactose 1 phosphate uridylyltransferase | UTP + D-Galactose 1-phosphate <=> UDP-galactose + PPi | cytosol_0 | 2.7.7.10 | fig_6666666_941704_peg_153 | -
rxn02596_c0: a-galactosidase (stachyose) | H2O + Stachyose => Melitose + Galactose | cytosol_0 | 3.2.1.22 | fig_6666666_941704_peg_179 | -
rxn00817_c0: melibiose galactohydrolase | Melibiose + H2O <=> D-Glucose + Galactose | cytosol_0 | 3.2.1.22 | fig_6666666_941704_peg_179 | -
rxn00808_c0: ATP:D-galactose 1-phosphotransferase | Galactose + ATP <=> ADP + D-Galactose 1-phosphate | cytosol_0 | 2.7.1.6 | fig_6666666_941704_peg_152 | -
rxn00818_c0: Raffinose galactohydrolase | H2O + Melitose => Sucrose + Galactose | cytosol_0 | 3.2.1.22 | fig_6666666_941704_peg_179 | -
rxn00575_c0: sucrose glucohydrolase | H2O + Sucrose => D-Fructose + D-Glucose | cytosol_0 | 3.2.1.10, 3.2.1.20, 3.2.1.48 | fig_6666666_941704_peg_178 or fig_6666666_941704_peg_1324 | -
rxn02314_c0: ATP:D-tagatose-6-phosphate 1-phosphotransferase | ATP + D-Tagatose 6-phosphate <=> ADP + D-Tagatose 1,6-biphosphate | cytosol_0 | 2.7.1.11, 2.7.1.144, 2.7.1.56 | fig_6666666_941704_peg_397 or fig_6666666_941704_peg_152 | -
rxn03838_c0: rxn03838 | H2O + Manninotriose => Melibiose + Galactose | cytosol_0 | 3.2.1.22 | fig_6666666_941704_peg_179 | -